# Signaling pathways regulating pluripotency of stem cells - Sciurus carolinensis (gray squirrel)
KEGG pathway ncar04550
Organism: Sciurus carolinensis (gray squirrel) (Eukaryotes > Animals > Mammals > Rodents)
Derived from the reference map by orthology, which does not show that the pathway is active here.
Class: Cellular Processes > Cellular community - eukaryotes

## Interactions and regulation (reference wiring, genes placed by orthology)
Lif activates Lifr/Il6st.
Lifr/Il6st activates Jak1/Jak2/Jak3, Grb2 and Pik3cd group (Pik3cd, Pik3cb, Pik3ca, Pik3r2, Pik3r1).
Pik3cd group indirectly activates Akt3/Akt2/Akt1.
Grb2 indirectly activates Map2k1/Map2k2.
Map2k1/Map2k2 activates Mapk3/Mapk1 by phosphorylation.
Mapk3/Mapk1 inhibits Tbx3.
Tbx3 induces expression of Nanog.
Nanog induces expression of Pou5f1.
Pou5f1 induces expression of Sox2.
Sox2 induces expression of Nanog.
Jak1/Jak2/Jak3 activates Stat3.
Stat3 induces expression of Klf4 and Myc.
Klf4 induces expression of Sox2.
Inhba group (Inhba, Inhbb, Inhbc, Inhbe, 124968818 [INHBB]) activates Acvr1b group (Acvr1b, Acvr1c, Acvr2a, Acvr2b).
Acvr1b group activates Smad2/Smad3.
Nodal activates Acvr1b group.
Bmp4 activates Bmpr1a group (Bmpr1a, Bmpr1b, Acvr1, Bmpr2).
Bmpr1a group activates Smad5 group (Smad5, Smad9, 124973105 [SMAD1], 124973111 [SMAD1], 124975214 [SMAD1]).
Bmpr1a group indirectly inhibits Mapk3/Mapk1 and Mapk12 group (Mapk12, Mapk11, Mapk14, Mapk13, 124978202 [P38]).
Smad5 group induces expression of Dusp9 and Id1/Id3/Id4.
Smad5 group binds Smad4.
Dusp9 inhibits Mapk3/Mapk1.
Wnt1 group (Wnt1, Wnt2b, Wnt2, Wnt3a, Wnt3, Wnt4, Wnt5a, Wnt5b, Wnt6, Wnt7a, Wnt7b, Wnt8b, Wnt8a, Wnt9a, Wnt9b, Wnt10a, Wnt10b, Wnt11, Wnt16) activates Fzd2 group (Fzd2, Fzd3, Fzd4, Fzd8, Fzd5, Fzd6, Fzd7, Fzd1, Fzd9, Fzd10).
Fzd2 group activates Dvl1/Dvl2/Dvl3.
Dvl1/Dvl2/Dvl3 inhibits Gsk3b.
Gsk3b inhibits Ctnnb1 by phosphorylation.
Ctnnb1 inhibits Tcf3.
Tcf3 represses expression of Esrrb.
The complex of Apc2/Apc + Axin1/Axin2 + Ctnnb1 activates Tcf7.
Smad2/Smad3 binds Smad4.
Fgfr1 group (Fgfr1, Fgfr2, Fgfr3, Fgfr4) activates Hras group (Hras, Kras, Nras, 124991017 [KRAS]) and Pik3cd group.
Hras group activates Raf1.
Raf1 activates Map2k1/Map2k2 by phosphorylation.
Igf1 activates Igf1r.
Igf1r activates Pik3cd group.
Wnt1 group activates Fzd2 group.
Gsk3b inhibits Myc by phosphorylation.

## Genes
Wnt2b (124987877): wingless-type MMTV integration site family, member 2 [K00182]
Wnt2 (124990144): wingless-type MMTV integration site family, member 2 [K00182]
Wnt3a (124975085): wingless-type MMTV integration site family, member 3 [K00312]
Wnt3 (124978881): wingless-type MMTV integration site family, member 3 [K00312]
Wnt4 (124994115): wingless-type MMTV integration site family, member 4 [K00408]
Wnt5a (124969304): wingless-type MMTV integration site family, member 5 [K00444]
Wnt5b (124983449): wingless-type MMTV integration site family, member 5 [K00444]
Wnt6 (124981136): wingless-type MMTV integration site family, member 6 [K00445]
Wnt7a (124971065): wingless-type MMTV integration site family, member 7 [K00572]
Wnt7b (124983640): wingless-type MMTV integration site family, member 7 [K00572]
Wnt8b (124985494): wingless-type MMTV integration site family, member 8 [K00714]
Wnt8a (124987547): wingless-type MMTV integration site family, member 8 [K00714]
Pik3cd (124963509): phosphatidylinositol 4,5-bisphosphate 3-kinase catalytic subunit delta isoform isoform X1 [K00922; EC 2.7.1.153]
Pik3cb (124993166): phosphatidylinositol 4,5-bisphosphate 3-kinase catalytic subunit beta isoform [K00922; EC 2.7.1.153]
Pik3ca (124993330): phosphatidylinositol 4,5-bisphosphate 3-kinase catalytic subunit alpha isoform [K00922; EC 2.7.1.153]
Wnt9a (124975097): wingless-type MMTV integration site family, member 9 [K01064]
Wnt9b (124979888): wingless-type MMTV integration site family, member 9 [K01064]
Wnt10a (124981135): wingless-type MMTV integration site family, member 10 [K01357]
Wnt10b (124983510): wingless-type MMTV integration site family, member 10 [K01357]
Wnt11 (124960559): wingless-type MMTV integration site family, member 11 [K01384]
Wnt16 (124990121): wingless-type MMTV integration site family, member 16 [K01558]
Apc2 (124967865): adenomatous polyposis coli protein 2-like isoform X1 [K02085]
Apc (124986583): adenomatous polyposis coli protein isoform X1 [K02085]
Ctnnb1 (124969493): catenin beta 1 [K02105]
Axin1 (124970513): axin-1 isoform X1 [K02157]
Fzd2 (124980045): frizzled 2 [K02235]
Fzd3 (124983712): frizzled 3 [K02329]
Dvl1 (124961693): segment polarity protein dishevelled [K02353]
Dvl2 (124981030): segment polarity protein dishevelled [K02353]
Dvl3 (124993254): segment polarity protein dishevelled [K02353]
Fzd4 (124959741): frizzled 4 [K02354]
Fzd8 (124962109): frizzled 5/8 [K02375]
Fzd5 (124979128): frizzled 5/8 [K02375]
Fzd6 (124962453): frizzled 6 [K02376]
Fzd7 (124980367): frizzled 1/7 [K02432]
Fzd1 (124991618): frizzled 1/7 [K02432]
Tcf7 (124986637): transcription factor 7 [K02620]
Pik3r2 (124968815): phosphatidylinositol 3-kinase regulatory subunit beta [K02649]
Pik3r1 (124986648): phosphatidylinositol 3-kinase regulatory subunit alpha isoform X1 [K02649]
Hras (124958599): GTPase HRas isoform X1 [K02833]
Fzd9 (124970452): frizzled 9/10 [K02842]
Fzd10 (124990891): frizzled 9/10 [K02842]
Gsk3b (124992642): LOW QUALITY PROTEIN: glycogen synthase kinase-3 beta-like [K03083; EC 2.7.11.26]
Wnt1 (124981913): wingless-type MMTV integration site family, member 1 [K03209]
Fgfr1 (124983698): fibroblast growth factor receptor 1 isoform X1 [K04362; EC 2.7.10.1]
Grb2 (124980188): growth factor receptor-bound protein 2 [K04364]
Raf1 (124971006): RAF proto-oncogene serine/threonine-protein kinase isoform X1 [K04366; EC 2.7.11.1]
Map2k1 (124977990): dual specificity mitogen-activated protein kinase kinase 1 [K04368; EC 2.7.12.2]
Map2k2 (124969568): dual specificity mitogen-activated protein kinase kinase 2 [K04369; EC 2.7.12.2]
Mapk3 (124970294): mitogen-activated protein kinase 3 [K04371; EC 2.7.11.24]
Mapk1 (124990635): LOW QUALITY PROTEIN: mitogen-activated protein kinase 1-like [K04371; EC 2.7.11.24]
Myc (124965808): Myc proto-oncogene protein [K04377]
Axin2 (124980732): axin-2 isoform X1 [K04385]
124978202: mitogen-activated protein kinase 14-like isoform X1 [K04441; EC 2.7.11.24]
Mapk12 (124982485): mitogen-activated protein kinase 12 isoform X1 [K04441; EC 2.7.11.24]
Mapk11 (124982486): LOW QUALITY PROTEIN: mitogen-activated protein kinase 11-like [K04441; EC 2.7.11.24]
Mapk14 (124988515): mitogen-activated protein kinase 14 isoform X1 [K04441; EC 2.7.11.24]
Mapk13 (124989076): mitogen-activated protein kinase 13 [K04441; EC 2.7.11.24]
Jak2 (124964444): LOW QUALITY PROTEIN: tyrosine-protein kinase JAK2-like [K04447; EC 2.7.10.2]
Akt3 (124962260): LOW QUALITY PROTEIN: RAC-gamma serine/threonine-protein kinase-like [K04456; EC 2.7.11.1]
Akt2 (124966582): RAC-beta serine/threonine-protein kinase [K04456; EC 2.7.11.1]
Akt1 (124976076): RAC-alpha serine/threonine-protein kinase [K04456; EC 2.7.11.1]
Smad2 (124965420): mothers against decapentaplegic homolog 2 [K04500]
Smad4 (124965442): mothers against decapentaplegic homolog 4 [K04501]
Bmp4 (124976922): bone morphogenetic protein 4 [K04662]
Nodal (124985727): nodal [K04666]
Inhba (124990929): inhibin beta A chain [K04667]
Acvr2a (124981189): activin receptor type-2A [K04670; EC 2.7.11.30]
Bmpr2 (124979034): bone morphogenetic protein receptor type-2 isoform X1 [K04671; EC 2.7.11.30]
Bmpr1a (124984843): LOW QUALITY PROTEIN: bone morphogenetic protein receptor type-1A-like [K04673; EC 2.7.11.30]
Acvr1 (124980698): activin receptor type-1 isoform X1 [K04675; EC 2.7.11.30]
124973105: LOW QUALITY PROTEIN: mothers against decapentaplegic homolog 1-like [K04676]
124973111: LOW QUALITY PROTEIN: mothers against decapentaplegic homolog 1-like [K04676]
124975214: mothers against decapentaplegic homolog 1-like [K04676]
Id1 (124977222): DNA-binding protein inhibitor ID1 [K04680]
Stat3 (124978933): signal transducer and activator of transcription 3 [K04692]
Lifr (124986652): leukemia inhibitory factor receptor [K05058]
Il6st (124986719): interleukin-6 receptor subunit beta isoform X1 [K05060]
Igf1r (124978062): insulin-like growth factor 1 receptor [K05087; EC 2.7.10.1]
Fgfr2 (124984495): fibroblast growth factor receptor 2 isoform X1 [K05093; EC 2.7.10.1]
Fgfr3 (124995087): fibroblast growth factor receptor 3 isoform X1 [K05094; EC 2.7.10.1]
Fgfr4 (124986677): LOW QUALITY PROTEIN: fibroblast growth factor receptor 4-like [K05095; EC 2.7.10.1]
Lif (124990866): leukemia inhibitory factor [K05419]
Igf1 (124983128): insulin-like growth factor 1 [K05459]
Kras (124982118): GTPase KRas isoform X1 [K07827]
124991017: GTPase KRas-like [K07827]
Nras (124962389): GTPase NRas [K07828]
Onecut1 (124977664): one cut domain, family member 1 (hepatocyte nuclear factor 6) [K08026]
Pax6 (124960185): paired box protein 6 [K08031]
Esrrb (124977043): estrogen-related receptor beta [K08553]
Tcf3 (124968988): transcription factor E2-alpha isoform X1 [K09063]
Hand1 (124987631): heart-and neural crest derivatives-expressed protein 1 [K09071]
Neurog1 (124987530): neurogenin 1 [K09081]
Rest (124994664): RE1-silencing transcription factor-like [K09222]
Otx1 (124963659): homeobox protein OTX1 [K09326]
Hesx1 (124968318): homeobox protein expressed in ES cells 1 [K09354]
Pou5f1 (124988936): POU domain, class 5, transcription factor 1 [K09367]
Isl1 (124987645): insulin gene enhancer protein ISL-1 [K09370]
Zfhx3 (124966504): zinc finger homeobox protein 3 [K09378]
Nanog (124983921): homeobox protein Nanog [K10164]
Tbx3 (124990971): T-box protein 3 [K10177]
Rif1 (124979879): telomere-associated protein RIF1 [K11138]
Jak1 (124977081): tyrosine-protein kinase JAK1 [K11217; EC 2.7.10.2]
Jak3 (124968673): LOW QUALITY PROTEIN: tyrosine-protein kinase JAK3-like [K11218; EC 2.7.10.2]
Kat6a (124982452): histone acetyltransferase KAT6A isoform X1 [K11305; EC 2.3.1.48]
Setdb1 (124959679): histone-lysine N-methyltransferase SETDB1 isoform X1 [K11421; EC 2.1.1.366]
124960543: polycomb complex protein BMI-1-like [K11459]
Bmi1 (124961791): polycomb complex protein BMI-1 [K11459]
Pcgf2 (124980615): polycomb group RING finger protein 2 isoform X1 [K11460]
Pcgf6 (124985267): polycomb group RING finger protein 6 isoform X1 [K11470]
Jarid2 (124989489): protein Jumonji isoform X1 [K11478]
Pcgf1 (124963298): polycomb group RING finger protein 1 [K11487]
124965326: polycomb group RING finger protein 3-like [K11488]
Pcgf3 (124994468): uncharacterized protein LOC124994468 isoform X1 [K11488]
Pcgf5 (124984480): polycomb group RING finger protein 5 isoform X1 [K11489]
Acvr1b (124983852): activin receptor type-1B [K13567; EC 2.7.11.30]
Acvr1c (124980962): activin receptor type-1C isoform X1 [K13568; EC 2.7.11.30]
Bmpr1b (124994650): bone morphogenetic protein receptor type-1B isoform X1 [K13578; EC 2.7.11.30]
Acvr2b (124968737): activin receptor type-2B isoform X1 [K13596; EC 2.7.11.30]
Smarcad1 (124994389): SWI\/SNF-related matrix-associated actin-dependent regulator of chromatin subfamily A containing DEAD\/H box 1 isoform X1 [K14439; EC 5.6.2.-]
Meis1 (124963116): homeobox protein Meis1 [K15613]
Smad5 (124986874): mothers against decapentaplegic homolog 5 [K16790]
Smad9 (124985933): mothers against decapentaplegic homolog 9 [K16791]
Sox2 (124993134): transcription factor SOX2 (SOX group B) [K16796]
Id3 (124993040): DNA-binding protein inhibitor ID3 [K17694]
Id4 (124989082): DNA-binding protein inhibitor ID4 [K17695]
Klf4 (124964963): Krueppel-like factor 4 isoform X1 [K17846]
Myf5 (124983855): myogenic factor 5 [K18484]
Zic3 (124972094): zinc finger protein ZIC 3 [K18487]
Dlx5 (124991661): homeobox protein DLX5 [K18489]
Esx1 (124971346): homeobox protein ESX1 [K18491]
Lhx5 (124991673): LIM homeobox protein 5 [K18493]
Dusp9 (124972394): dual specificity protein phosphatase 9 [K18498; EC 3.1.3.16, 3.1.3.48]
Skil (124993041): Ski-like protein [K18499]
124968818: inhibin beta B chain [K22687]
Inhbb (124981154): inhibin beta B chain [K22687]
Inhbc (124983493): inhibin beta C chain [K22688]
Inhbe (124983100): inhibin beta E chain [K22689]
Smad3 (124973148): mothers against decapentaplegic homolog 3 [K23605]
